Terpenoid backbone biosynthesis in unclassified Blautia (metagenomic species pangenome msp_0489)
Subsystem of Gut microbiome atlas model msp_0489, a genome-scale metabolic model of unclassified Blautia (metagenomic species pangenome msp_0489). It holds 16 reactions.
The model file names no subsystems; reactions are grouped by the subsystem or pathway that their identifiers have in BiGG, VMH, KEGG or MetaCyc, so a group may be only a fragment of its pathway.

1. (R)-Mevalonate:NAD+ oxidoreductase (CoA-acetylating) (rxn01500), EC 1.1.1.88
   2 NAD + CoA + Mevalonic acid <=> 2 NADH + 2 H+ + HMG-CoA  (cytosol)

2. ATP:(R)-5-phosphomevalonate phosphotransferase (rxn02322), EC 2.7.4.2
   ATP + 5-phosphomevalonate <=> ADP + 5-diphosphomevalonate  (cytosol)

3. ATP:(R)-5-diphosphomevalonate carboxy-lyase (dehydrating) (rxn00829), EC 4.1.1.33
   ATP + 5-diphosphomevalonate => ADP + Phosphate + CO2 + Isopentenyldiphosphate  (cytosol)

4. Isopentenyl-diphosphate delta3-delta2-isomerase (rxn00830), EC 5.3.3.2
   Isopentenyldiphosphate <=> DMAPP  (cytosol)

5. Dimethylallyl-diphosphate:isopentenyl-diphosphate (rxn01213), EC 2.5.1.1, 2.5.1.10, 2.5.1.29
   Isopentenyldiphosphate + DMAPP => PPi + Geranyldiphosphate  (cytosol)

6. Geranyl-diphosphate:isopentenyl-diphosphate geranyltrans-transferase (rxn01466), EC 2.5.1.1, 2.5.1.10, 2.5.1.29
   Isopentenyldiphosphate + Geranyldiphosphate => PPi + Farnesyldiphosphate  (cytosol)

7. trans,trans-Farnesyl-diphosphate:isopentenyl-diphosphate (rxn01486), EC 2.5.1.29
   Isopentenyldiphosphate + Farnesyldiphosphate => PPi + Geranylgeranyl diphosphate  (cytosol)

8. decaprenyl synthase (rxn10785), EC 2.5.1.91
   7 Isopentenyldiphosphate + Farnesyldiphosphate => 7 PPi + all trans Decaprenyl diphosphate  (cytosol)

9. di-trans,poly-cis-Decaprenyl-diphosphate:isopentenyl-diphosphate (rxn04308), EC 2.5.1.31
   7 Isopentenyldiphosphate + trans,trans,cis-Geranylgeranyl diphosphate => 7 PPi + Bactoprenyl diphosphate  (cytosol)

10. CTP: 2-C-Methyl-D-erythritol 4-phosphate cytidylyltransferase (rxn03907), EC 2.7.7.60
   CTP + 2-C-methyl-D-erythritol4-phosphate <=> PPi + 4--cytidine5-diphospho-2-C-methyl-D-erythritol  (cytosol)

11. ATP: 4-(Cytidine 5'-diphospho)-2-C-methyl-D-erythritol (rxn03908), EC 2.7.1.148
   ATP + 4--cytidine5-diphospho-2-C-methyl-D-erythritol <=> ADP + 2-phospho-4--cytidine5-diphospho-2-C-methyl-D-erythritol  (cytosol)

12. 2-Phospho-4-(cytidine 5'-diphospho)-2-C-methyl-D-erythritol (rxn03910), EC 4.6.1.12
   CMP + 2-C-methyl-D-erythritol2-4-cyclodiphosphate => 2-phospho-4--cytidine5-diphospho-2-C-methyl-D-erythritol  (cytosol)

13. 1-Deoxy-D-xylulose-5-phosphate isomeroreductase (rxn03958), EC 1.1.1.267
   NADP + 2-C-methyl-D-erythritol4-phosphate <=> NADPH + H+ + 1-deoxy-D-xylulose5-phosphate  (cytosol)

14. (E)-4-hydroxy-3-methylbut-2-en-1-yl-diphosphate:oxidized ferredoxinoxidoreductase (hydrating) (rxn14070), EC 1.17.7.1
   2-C-methyl-D-erythritol2-4-cyclodiphosphate + 2 Reducedferredoxin <=> H2O + 1-Hydroxy-2-methyl-2-butenyl 4-diphosphate + 2 Oxidizedferredoxin  (cytosol)

15. isopentenyl-diphosphate:NAD(P)+ oxidoreductase (rxn04113), EC 1.17.1.2
   NADPH + H+ + 1-Hydroxy-2-methyl-2-butenyl 4-diphosphate => H2O + NADP + Isopentenyldiphosphate  (cytosol)

16. 1-hydroxy-2-methyl-2-(E)-butenyl 4-diphosphate reductase (dmpp) (rxn08352), EC 1.17.1.2
   NADH + H+ + 1-Hydroxy-2-methyl-2-butenyl 4-diphosphate => H2O + NAD + DMAPP  (cytosol)